Siroheme biosynthesis in Mycena chlorophos

Class: Porphyrin-containing compound metabolism. Proteins placed by automatic annotation (unreviewed entries).

Sub-pathway: sirohydrochlorin from precorrin-2
Step 1 of 1: precorrin-2 dehydrogenase (EC 1.3.1.76). Genes: HMN09_00087800 (A0A8H6TUJ2)
  precorrin-2 + NAD(+) = sirohydrochlorin + NADH + 2 H(+) [RHEA:15613]
